Amino acid metabolism > biosynthesis > shikimate family > phenylalanine and tyrosine
Fragaria vesca, MapMan bin assignment (PLAZA 5.0)

Identifier: 4.1.5.2
Parent bin: Amino acid metabolism > biosynthesis > shikimate family
Child terms with annotated genes: Amino acid metabolism > biosynthesis > shikimate family > phenylalanine and tyrosine > chorismate mutase (3); Amino acid metabolism > biosynthesis > shikimate family > phenylalanine and tyrosine > prephenate aminotransferase (PPA-AT) (1); Amino acid metabolism > biosynthesis > shikimate family > phenylalanine and tyrosine > arogenate dehydrogenase (ADH) (2); Amino acid metabolism > biosynthesis > shikimate family > phenylalanine and tyrosine > arogenate dehydratase (ADT) (3)

Amino acid metabolism > biosynthesis > shikimate family > phenylalanine and tyrosine > chorismate mutase (3):
- FvH4_4g30560
- FvH4_6g47770
- FvH4_2g41100

Amino acid metabolism > biosynthesis > shikimate family > phenylalanine and tyrosine > prephenate aminotransferase (PPA-AT) (1):
FvH4_1g21500

Amino acid metabolism > biosynthesis > shikimate family > phenylalanine and tyrosine > arogenate dehydrogenase (ADH) (2):
FvH4_1g02170, FvH4_6g26860

Amino acid metabolism > biosynthesis > shikimate family > phenylalanine and tyrosine > arogenate dehydratase (ADT) (3):
FvH4_3g01940, FvH4_3g29870, FvH4_3g33680
